Adenosylcobalamin biosynthesis in Meiothermus ruber DSM 1279

Class: Cofactor biosynthesis. Proteins placed by automatic annotation (unreviewed entries).

Sub-pathway: adenosylcobalamin from cob(II)yrinate a,c-diamide
Step 2 of 7: corrinoid adenosyltransferase (EC 2.5.1.17). Genes: Mrub_2492 (D3PMD7)
  2 cob(II)alamin + reduced [electron-transfer flavoprotein] + 2 ATP = 2 adenosylcob(III)alamin + 2 triphosphate + oxidized [electron-transfer flavoprotein] + 3 H(+) [RHEA:28671]
  2 cob(II)yrinate a,c diamide + reduced [electron-transfer flavoprotein] + 2 ATP = 2 adenosylcob(III)yrinate a,c-diamide + 2 triphosphate + oxidized [electron-transfer flavoprotein] + 3 H(+) [RHEA:11528]
Step 5 of 7: adenosylcobinamide-phosphate guanylyltransferase (EC 2.7.7.62); adenosylcobinamide kinase (EC 2.7.1.156). Genes: Mrub_0235 (D3PLB8)
  adenosylcob(III)inamide phosphate + GTP + H(+) = adenosylcob(III)inamide-GDP + diphosphate [RHEA:22712]
  adenosylcob(III)inamide + ATP = adenosylcob(III)inamide phosphate + ADP + H(+) [RHEA:15769]
  adenosylcob(III)inamide + GTP = adenosylcob(III)inamide phosphate + GDP + H(+) [RHEA:15765]
Step 7 of 7: adenosylcobinamide-GDP ribazoletransferase (EC 2.7.8.26). Genes: cobS (Mrub_0238, D3PLC1)
  alpha-ribazole + adenosylcob(III)inamide-GDP = adenosylcob(III)alamin + GMP + H(+) [RHEA:16049]
  alpha-ribazole 5'-phosphate + adenosylcob(III)inamide-GDP = adenosylcob(III)alamin 5'-phosphate + GMP + H(+) [RHEA:23560]

Not placed at a step:
Other members. Genes: cobD (Mrub_0965, D3PQJ7)
